Histidine biosynthesis in Candidatus Pacearchaeota archaeon

Genome GCA_026016245.1 (Other_Archaea); 1 of 11 orthologous groups present.

- PrsA, Phosphoribosylpyrophosphate synthetase (COG0462; EC 2.7.6.1): IB618_03130 (UZE93736.1, 289 aa)
  D-ribose 5-phosphate + ATP = 5-phospho-alpha-D-ribose 1-diphosphate + AMP + H(+)
Not found in this genome: HisG (COG0040), HisI2 (COG0140), HisI1 (COG0139), HisA (COG0106), HisF (COG0107), HisH (COG0118), HisB2 (COG0131), HisB1/GmhB (COG0241), HIS2 (COG1387), HisD (COG0141)
